serotonin and melatonin biosynthesis

Organism: Eutrema salsugineum
Source: EsalsugineumCyc enzyme list, placed on PMN pathways by enzyme name (computationally predicted pathway/genome database)

Reactions in order:
1. (6R)-L-erythro-5,6,7,8-tetrahydrobiopterin + L-tryptophan + dioxygen => 5-hydroxy-L-tryptophan + 4a-hydroxy-L-erythro-5,6,7,8-tetrahydrobiopterin (EC 1.14.16.4; TRYPTOPHAN-5-MONOOXYGENASE-RXN)
   no enzyme is linked to this step in the database
2. 5-hydroxy-L-tryptophan + H+ => serotonin + CO2 (EC 4.1.1.28; RXN3DJ-170)
   no enzyme is linked to this step in the database
3. acetyl-CoA + serotonin => H+ + coenzyme A + N-acetyl-serotonin (EC 2.3.1.87; RXN3DJ-35528)
   no enzyme is linked to this step in the database
4. S-adenosyl-L-methionine + N-acetyl-serotonin => H+ + S-adenosyl-L-homocysteine + melatonin (EC 2.1.1.4; ACETYLSEROTONIN-O-METHYLTRANSFERASE-RXN)
   enzyme: hydroxyindole O-methyltransferase, encoded by THHALV10013897M.G, THHALV10025519M.G, THHALV10013896M.G, THHALV10025522M.G, THHALV10013908M.G, THHALV10025520M.G, THHALV10027501M.G

Genes (7): THHALV10013897M.G, THHALV10025519M.G, THHALV10013896M.G, THHALV10025522M.G, THHALV10013908M.G, THHALV10025520M.G, THHALV10027501M.G

Identifier: PWY-6030
Pathway class: Hormone, Neurotransmitter, and Signaling Molecule Biosynthesis
Evidence in the reference record: computational

Summary (from the reference record of this pathway):
Background Serotonin and melatonin are both derived from the amino acid L-tryptophan. Serotonin is a monoamine neurotransmitter found in the CNS and gut. In the CNS, it is causally involved in the regulation of mood, sleep, appetite, memory and learning [PMID 16615082]. Modulation of serotonin at synapses is the modus operandi of several classes of antidepressants. Serotonin in the periphery is expressed in the enterochromaffin cells of the gastrointestinal tract and regulates gut motility. Released from the enterochromaffin cells, it is taken up by platelets and plays a role in primary homeostasis and cell mediated immune responses [PMID 19630576]. Circulating serotonin derived from peripheral tissues is primarily metabolized in the liver to 5-hydroxyindole acetate, which is excreted in the urine, see serotonin degradation. Melatonin is a hormone regulating a number of different physiological functions including sleep induction, circadian rhythm, oxidative stress and immune response [PMID 9674691]. It is synthesized nocturnally in the pineal gland [PMID 20478436]. About this Pathway The biosynthesis of serotonin and melatonin utilize some common reactions starting from L-tryptophan. Tryptophan hydroxylase catalyzes the rate-limiting step of serotonin biosynthesis, the oxidation of L-tryptophan to 5-hydroxy-L-tryptophan [PMID 12379098]. The reaction, which occurs in the presence of molecular oxygen, requires tetrahydrobiopterin as a cofactor. Aromatic L-amino-acid decarboxylase is a pyridoxal 5-phosphate (PLP)-dependent enzyme that catalyzes the decarboxylation of 5-hydroxy-L-tryptophan to the indoleamine serotonin [PMID 1540578]. Serotonin N-acetyltransferase catalyzes the N-acetylation of serotonin to N-acetylserotonin, the rate-limiting step in melatonin synthesis. It is this enzyme which controls the circadian rhythm of melatonin production by the pineal gland. In all vertebrates, enzyme activity is highest at night time and activity decreases very rapidly upon exposure to light [PMID 9238858]. Rhythms in the mammalian pineal gland are set by afferent information derived from the endogenous clock in the hypothalamic suprachiasmatic nucleus (SCN). Acetylserotonin O-methyltransferase is the last enzyme of the melatonin biosynthesis pathway, catalyzing the transfer of a methyl group from S-adenosyl-L-methionine onto N-acetyl-serotonin, to produce melatonin. Melatonin levels are under strong genetic influence and have heterogeneous expression among individuals [PMID 21517957]. Abnormal melatonin synthesis has been reported as a risk factor for a variety of medical conditions, such as diabetes and psychiatric disorders [PMID 18516223].
